# RNA processing > pre-mRNA splicing > U2-type-intron-specific major spliceosome > U2 small nuclear ribonucleoprotein particle (snRNP) > splicing factor 3B complex > component SF3B3

Organism: Utricularia gibba
Source: MapMan bin assignment (PLAZA 5.0)

Genes assigned to this bin (1):
- unitig_736.g22269

Identifier: 16.2.1.2.4.3
Parent bin: RNA processing > pre-mRNA splicing > U2-type-intron-specific major spliceosome > U2 small nuclear ribonucleoprotein particle (snRNP) > splicing factor 3B complex
